Organism: Corchorus capsularis
Source: CcapsularisCyc enzyme list, placed on PMN pathways by enzyme name (computationally predicted pathway/genome database)

Reaction steps:
1. choline + dioxygen + 2 reduced ferredoxin [iron-sulfur] cluster + 2 H+ => betaine aldehyde hydrate + H2O + 2 oxidized ferredoxin [iron-sulfur] cluster (EC 1.14.15.7)
   enzyme: choline monooxygenase, encoded by CCACVL1_01629, CCACVL1_29214
2. betaine aldehyde hydrate <=> betaine aldehyde + H2O (spontaneous)
3. betaine aldehyde + NAD+ + H2O => 2 H+ + glycine betaine + NADH (EC 1.2.1.8)
   enzyme: betaine aldehyde dehydrogenase, encoded by CCACVL1_14966

Genes (3): CCACVL1_01629, CCACVL1_29214, CCACVL1_14966

The pathway described above is: glycine betaine biosynthesis III (plants)

Identifier: PWY1F-353
Synonyms: glycine betaine biosynthesis
Pathway class: Betaine Biosynthesis
Linked pathways: choline -> choline biosynthesis I
Evidence in the reference record: computational

Summary (from the reference record of this pathway):
General background Glycine betaine (N,N,N-trimethylglycine) is a very efficient osmolyte found in a wide range of bacteria and plants, where it is accumulated at high cytoplasmic concentrations in response to osmotic stress, to act as an osmoprotectant. In addition to its osmoprotectant activity, glycine betaine is also a potent protectant against mutagenic compounds [PMID 12730887, 15802867] and radiation-induced damage [PMID 12841603]. Glycine betaine can either be taken up directly from the environment, or synthesized. A common biosynthesis pathway for glycine betaine is from choline, utilizing a two-step pathway with betaine aldehyde as intermediate. This pathway is conserved in bacteria and plants, but shows divergence in the enzymes involved. Gram-negative bacteria, Gram-positive bacteria and higher plants all use a betaine aldehyde dehydrogenase (EC 1.2.1.8) to catalyze the conversion of betaine aldehyde to glycine betaine. The choline-to-betaine aldehyde reaction, however, is divergent: Gram-negative bacteria such as E. coli, Pseudomonas aeruginosa, and Synorhizobium meliloti utilize a choline dehydrogenase (EC 1.1.99.1) (see glycine betaine biosynthesis I (Gram-negative bacteria)), Gram-positive bacteria, such as Bacillus subtilis, use an alcohol dehydrogenase (EC 1.1.1.1) (see glycine betaine biosynthesis II (Gram-positive bacteria)), while high plants use a choline monooxygenase (EC 1.14.15.7) (this pathway). Certain Gram-positive bacteria, such as Arthrobacter pascens and Arthrobacter globiformis, as well as the fungus Cylindrocarpon didymun, use yet another enzyme to catalyze this conversion: they use a soluble choline oxidase that catalyzes both steps (see choline degradation II). There exists at least one more variation for the synthesis of glycine betaine, which is found in several halotolerant bacteria. The pathway was found in Halorhodospira halochloris (previously known as Ectothiorhodospira halochloris) and several other organisms, which synthesize glycine betaine from glycine through a series of methylation reactions [PMID 10896953] (see glycine betaine biosynthesis IV (from glycine)). However, since methylation reactions are among the most energy-consuming processes in nature (the regeneration of one active methyl group of S-adenosylmethionine costs the cell 12 ATP equivalents), it is not surprising that this pathway is less common. About this pathway Glycine betain biosynthesis in plants differs from that in bacteria and animal. Plants convert choline to betaine aldehyde by the activity of choline monooxygenase, a Rieske type iron-sulfur-containing enzyme, whereas bacteria and animals catalyze this reaction utilizing either choline dehydrogenase or choline oxidase. The two enzymes of this pathway have been characterized in plants including spinach and sugar beet. Arabidopsis is generally considered a non-glycine betaine accumulating plant [PMID 12192001], yet data suggests the endogenous glycine betaine level can be induced by cold acclimation and water stress [PMID 11378169].
